Organism: Helianthus annuus
Source: MapMan bin assignment (PLAZA 5.0)

Genes assigned to this bin (1):
- HanXRQChr02g0044211

MapMan bin: RNA processing > RNA modification > methylthiolation > tRNA methylthiotransferase
Identifier: 16.5.6.1
Parent bin: RNA processing > RNA modification > methylthiolation
